Glycerol degradation via glycerol kinase pathway in Metapseudomonas lalkuanensis

Class: Polyol metabolism. Proteins placed by automatic annotation (unreviewed entries).

Sub-pathway: sn-glycerol 3-phosphate from glycerol
Step 1 of 1: glycerol kinase (EC 2.7.1.30). Genes: glpK (FXN65_20935, A0A5J6QRP1)
  glycerol + ATP = sn-glycerol 3-phosphate + ADP + H(+) [RHEA:21644]
